Signaling by WNT

Organism: Schizosaccharomyces pombe
Source: Reactome R-SPO-195721; GO: Wnt signaling pathway (GO:0016055)

Inferred computationally, by protein orthology, from the curated human pathway; names of forms and residue numbers follow that pathway's proteins.

Parent pathway: Signaling Pathways
Child pathways:
- Beta-catenin independent WNT signaling
- WNT ligand biogenesis and trafficking

References, PMID: 12967557, 20576942, 17230199, 23256519, 22952392, 19619488, 10858654, 19204114, 16099039, 18710302, 17143292, 19365405, 19530173

Members (sub-pathways included) (5): snx3, spm1, vps26, vps29, vps35